Klippel-Feil syndrome 1
Mus musculus, Rat Genome Database disease ontology annotations

A Klippel-Feil syndrome that has material basis in heterozygous mutation in the GDF6 gene on chromosome 8q22.

Identifier: DOID:0080589
Synonyms: KFS1; Klippel-Feil syndrome 1, autosomal dominant; Klippel-Feil syndrome 1, dominant type
Parent terms: is a autosomal dominant disease; is a Klippel-Feil syndrome
Evidence codes: ISO sequence orthology

Genes annotated directly (1):
- Gdf6 (growth differentiation factor 6): ISO from OMIM; ISO from ClinVar PMID:18425797
